long-chain fatty acid activation

Organism: Zea mays CML277
Source: MaizeGDB_E2P2_CML277 E2P2 pathway table (computationally predicted pathway/genome database)

Reaction steps:
1. a long-chain fatty acid + coenzyme A + ATP => a long-chain fatty acyl-CoA + diphosphate + AMP (EC 6.2.1.3; RXN-7904)
   enzyme: long-chain-fatty-acid--CoA ligase, encoded by Zm00024ab041220, Zm00024ab084260, Zm00024ab095360, Zm00024ab120850, Zm00024ab134400, Zm00024ab140010, Zm00024ab154960, Zm00024ab159380, Zm00024ab160800, Zm00024ab185430, Zm00024ab199160, Zm00024ab199930, Zm00024ab204200, Zm00024ab205290, Zm00024ab223860, Zm00024ab231660, Zm00024ab384670, Zm00024ab402190, Zm00024ab413990, Zm00024ab417070, Zm00024ab421790, Zm00024ab426870, Zm00024ab444690

Genes (23): Zm00024ab041220, Zm00024ab084260, Zm00024ab095360, Zm00024ab120850, Zm00024ab134400, Zm00024ab140010, Zm00024ab154960, Zm00024ab159380, Zm00024ab160800, Zm00024ab185430, Zm00024ab199160, Zm00024ab199930, Zm00024ab204200, Zm00024ab205290, Zm00024ab223860, Zm00024ab231660, Zm00024ab384670, Zm00024ab402190, Zm00024ab413990, Zm00024ab417070, Zm00024ab421790, Zm00024ab426870, Zm00024ab444690

Identifier: PWY-5143
Synonyms: long-chain acyl-CoA synthetase pathway
Pathway class: Metabolite Activation; Fatty Acid and Lipid Biosynthesis
Evidence in the reference record: experimental

Summary (from the reference record of this pathway):
Acyl-CoA synthetases (ACS) are important in intracellular movements of fatty acids. Intracellular membranes are generally barriers of acyl-CoAs, thus fatty acid transport involves the generation of free fatty acids and subsequent activation to acyl-CoAs after crossing the membrane. Acyl-CoAs are substrates for the biosynthesis of seed storage lipids, membrane lipids, wax, cutin and suberin. In plant cells, ACS activity has been detected in plastids, oil bodies, peroxisomes, mitochondria, and the ER. The Arabidopsis genome has nine functional genes encoding acyl-CoA synthetase[PMID 12177484]. Genetic and biochemical evidence have sorted physiological roles for some of them. The plastidial LACS9 contributes to the activation of de novo synthesized fatty acids during their exporting from the chloroplast[PMID 12177483]. LACS6 and LACS7 are peroxisome-localized and are involved in fatty acids beta-oxidation (fatty acid β-oxidation II (peroxisome)) in the peroxisome[PMID 12366803]. LACS2 is required for cutin biosynthesis (cutin biosynthesis). LACS2 was shown to activate the cutin monomer 16-hydroxypalmitate[PMID 14973169]. The resulted 16-hydroxypalmitoyl-CoA is a substrate for the second hydroxylation to yield another cutin monomer 10,16-dihydroxypalmitate.
